POLE: predicted functional interactions
Reactome functional interaction network. Organism: Homo sapiens.

- POLE has a predicted functional interaction (classifier score) with ATAD5 (0.89), BRCA1 (0.91), CCNA2 (0.88), CCNF (0.94), CHTF18 (0.98), CLSPN (0.95), CUL3 (0.89), DSCC1 (0.91), ESPL1 (0.89), EZH2 (0.90), FANCA (0.89), GINS1 (0.95), GINS2 (0.93), GINS3 (0.90), GINS4 (0.97), HUS1 (0.89), LIG1 (0.95), MSH6 (0.94), PCNA (0.94), POLD1 (0.99), POLD2 (0.96), POLD3 (0.94), POLD4 (0.91), RAD17 (0.89), RAD54L (0.89), RFC2 (0.90), RFC3 (0.93), RFC4 (0.90), RFC5 (0.95), SMC1A (0.92), SSRP1 (0.91), TIMELESS (0.97), TIPIN (0.90), TOP1 (0.89), TOP2A (0.92), TOPBP1 (0.94), WDHD1 (0.94).